Organism: Thermoactinomyces mirandus. Proteins placed by automatic annotation (unreviewed entries).

Sub-pathway: sn-glycerol 3-phosphate from glycerol
Step 1 of 1: glycerol kinase (EC 2.7.1.30). Genes: glpK (H2C83_16440, A0A7W1XVJ9)
  glycerol + ATP = sn-glycerol 3-phosphate + ADP + H(+) [RHEA:21644]

Sub-pathway: glycerone phosphate from sn-glycerol 3-phosphate (anaerobic route)
Step 1 of 1: glycerol-3-phosphate dehydrogenase (EC 1.1.5.3). Genes: glpA (H2C83_16430, A0A7W1XV76), H2C83_16435 (A0A7W1XVB0)
  a quinone + sn-glycerol 3-phosphate = dihydroxyacetone phosphate + a quinol [RHEA:18977]

Pathway: glycerol degradation via glycerol kinase pathway (polyol metabolism) in Thermoactinomyces mirandus.
